MapMan bin: Protein homeostasis > protein quality control > ER Quality Control (ERQC) machinery > calnexin/calreticulin chaperone system > CNX-CRT cycle
Species: Aegilops tauschii
Database: MapMan bin assignment (PLAZA 5.0)
Identifier: 19.1.1.1.1
Parent bin: Protein homeostasis > protein quality control > ER Quality Control (ERQC) machinery > calnexin/calreticulin chaperone system
Child terms with annotated genes: Protein homeostasis > protein quality control > ER Quality Control (ERQC) machinery > calnexin/calreticulin chaperone system > CNX-CRT cycle > lectin chaperone (CNX) (1); Protein homeostasis > protein quality control > ER Quality Control (ERQC) machinery > calnexin/calreticulin chaperone system > CNX-CRT cycle > lectin chaperone (CRT) (3)

Protein homeostasis > protein quality control > ER Quality Control (ERQC) machinery > calnexin/calreticulin chaperone system > CNX-CRT cycle > lectin chaperone (CNX) (1):
- AET6Gv20266400

Protein homeostasis > protein quality control > ER Quality Control (ERQC) machinery > calnexin/calreticulin chaperone system > CNX-CRT cycle > lectin chaperone (CRT) (3):
AET2Gv21192500, AET3Gv20890000, AET5Gv21138700
